Pentose phosphate pathway in Rubritepida flocculans DSM 14296
Subsystem of EMBL GEMs Rubritepida flocculans DSM 14296, a genome-scale metabolic model of Rubritepida flocculans DSM 14296. It holds 7 reactions and 6 genes.
The model file names no subsystems; reactions are grouped by the subsystem or pathway that their identifiers have in BiGG, VMH, KEGG or MetaCyc, so a group may be only a fragment of its pathway.

- D-Glucose 6-phosphate <-> Beta D glucose 6 phosphate in the cytosol. Glucose 6 phosphate isomerase (EC 5.3.1.9), encoded by WP_027285435.1.
- 6-Phospho-D-gluconate + NADP+ -> CO2 + NADPH + D-Ribulose 5-phosphate in the cytosol. Phosphogluconate dehydrogenase (EC 1.1.1.44), encoded by WP_027283523.1.
- D-Ribulose 5-phosphate <-> D-Xylulose 5-phosphate in the cytosol. Ribulose 5-phosphate 3-epimerase (EC 5.1.3.1), encoded by WP_027284476.1.
- Alpha-D-Ribose 5-phosphate + D-Xylulose 5-phosphate <-> Glyceraldehyde 3-phosphate + Sedoheptulose 7-phosphate in the cytosol. Transketolase (EC 2.2.1.1), encoded by WP_027283143.1.
- Glyceraldehyde 3-phosphate + Sedoheptulose 7-phosphate <-> D-Erythrose 4-phosphate + D-Fructose 6-phosphate in the cytosol. Transaldolase (EC 2.2.1.2), encoded by WP_027283139.1.
- D-Erythrose 4-phosphate + D-Xylulose 5-phosphate <-> D-Fructose 6-phosphate + Glyceraldehyde 3-phosphate in the cytosol. Transketolase (EC 2.2.1.1), encoded by WP_027283143.1.
- Alpha-D-Ribose 5-phosphate <-> D-Ribulose 5-phosphate in the cytosol. Ribose-5-phosphate isomerase (EC 5.3.1.6), encoded by WP_027285744.1.

Genes: WP_027285435.1, WP_027283523.1, WP_027284476.1, WP_027285744.1, WP_027283139.1, WP_027283143.1